One subsystem of EMBL GEMs Rhodococcus aetherivorans IcdP1, a genome-scale metabolic model of Rhodococcus aetherivorans IcdP1: 4 reactions.
The model file names no subsystems; reactions are grouped by the subsystem or pathway that their identifiers have in BiGG, VMH, KEGG or MetaCyc, so a group may be only a fragment of its pathway.

reaction | equation | compartment | EC | gene rule | PMID
Galactosyltransferase LPS O antigen biosynthesis | Undecaprenyl phosphate + UDPgalactose -> UMP + Undecaprenyl-diphosphate-galactose | cytosol | - | - | -
Rhamnosyl transferase LPS O antigen biosynthesis | DTDP-L-rhamnose + Undecaprenyl-diphosphate-galactose -> DTDP + H+ + Undecaprenyl-diphosphate-galactose-rhamnose | cytosol | - | - | -
Mannosyl transferase LPS O antigen biosynthesis | GDP-D-mannose + Undecaprenyl-diphosphate-galactose-rhamnose -> GDP + H+ + Undecaprenyl-diphosphate-galactose-rhamnose-mannose | cytosol | - | - | -
Abequosyl transferase LPS O antigen biosynthesis | Undecaprenyl-diphosphate-galactose-rhamnose-mannose + CDP-abequose -> CDP + H+ + Undecaprenyl diphosphate galactose-rhamnose-mannose-abequose | cytosol | - | - | -

Subsystem: Lipopolysaccharide Biosynthesis / Recycling